A KEGG organism pathway
Organism: Leuconostoc carnosum (Prokaryotes > Bacteria > Bacilli > Leuconostoc)
Genes are placed on KEGG's reference pathway by orthology. The organism may not use every step.

[Genes]
C270_05510: exonuclease [K02342; EC 2.7.7.7]
C270_04525: DNA-directed DNA polymerase III subunit alpha [K02337; EC 2.7.7.7]
C270_04860: DNA polymerase III subunit alpha [K03763; EC 2.7.7.7]
C270_01145: DNA polymerase III subunits gamma and tau [K02343; EC 2.7.7.7]
C270_01170: DNA polymerase III subunit delta' [K02341; EC 2.7.7.7]
C270_01935: DNA polymerase III subunit delta [K02340; EC 2.7.7.7]
C270_00010: DNA polymerase III subunit beta [K02338; EC 2.7.7.7]
C270_07165: replicative DNA helicase DnaC [K02314; EC 5.6.2.3]
C270_03770: DNA primase [K02316; EC 2.7.7.101]
C270_07185: single-stranded DNA-binding protein [K03111]
C270_03090: EbsB protein [K03469; EC 3.1.26.4]
C270_03730: ribonuclease HII [K03470; EC 3.1.26.4]
C270_06370: ribonuclease HIII [K03471; EC 3.1.26.4]
C270_03045: DNA polymerase I [K02335; EC 2.7.7.7]
C270_05655: DNA ligase, NAD-dependent [K01972; EC 6.5.1.2]

Name of this pathway: DNA replication - Leuconostoc carnosum
KEGG pathway lcn03030
Class: Genetic Information Processing > Replication and repair
